7,8-dihydroneopterin triphosphate biosynthesis in Algoriphagus antarcticus

Class: Cofactor biosynthesis. Proteins placed by automatic annotation (unreviewed entries).

Sub-pathway: 7,8-dihydroneopterin triphosphate from GTP
Step 1 of 1: GTP cyclohydrolase I (EC 3.5.4.16). Genes: folE (C8N25_104195, A0A3E0E038)
  GTP + H2O = 7,8-dihydroneopterin 3'-triphosphate + formate + H(+) [RHEA:17473]
